Tricarboxylic acid cycle in Anabaenopsis elenkinii CCIBt3563

Class: Carbohydrate metabolism. Proteins placed by automatic annotation (unreviewed entries).

Sub-pathway: isocitrate from oxaloacetate
Step 1 of 2: citrate synthase (unknown stereospecificity) (EC 2.3.3.16); citrate (Si)-synthase (EC 2.3.3.1). Genes: IM676_16300 (A0A7S6REY9)
  oxaloacetate + acetyl-CoA + H2O = citrate + CoA + H(+) [RHEA:16845]
Step 2 of 2: aconitate hydratase (EC 4.2.1.3); 2-methylisocitrate dehydratase (EC 4.2.1.99). Genes: acnB (IM676_03830, A0A7S6U7E9)
  citrate = D-threo-isocitrate [RHEA:10336]
  (2S,3R)-3-hydroxybutane-1,2,3-tricarboxylate = 2-methyl-cis-aconitate + H2O [RHEA:17941]
